# Vang0070s00380 targets

Organism: Vigna angularis
Source: PlantRegMap
Method: promoter scan with the factor's binding motif, no further support

Genes with the motif in their promoter (488):
Vang0002ss00150, Vang0002ss00180, Vang0002ss00560, Vang0002ss00710, Vang0002ss00740, Vang0002ss01580, Vang0002ss01670, Vang0002ss01810, Vang0002ss02230, Vang0004ss00890, Vang0005s01450, Vang0005s01520, Vang0005s01570, Vang0010ss01580, Vang0010ss02470, Vang0011ss00280, Vang0013ss00300, Vang0017s00290, Vang0021ss00360, Vang0021ss00620, Vang0021ss00720, Vang0021ss00860, Vang0021ss01360, Vang0021ss01520, Vang0021ss01580,
Vang0021ss02420, Vang0022ss00770, Vang0022ss01950, Vang0022ss02980, Vang0022ss03250, Vang0022ss03340, Vang0022ss03590, Vang0026ss00290, Vang0027ss00530, Vang0029ss00450, Vang0029ss00620, Vang0029ss00670, Vang0029ss00780, Vang0032ss00040, Vang0032ss00190, Vang0032ss00440, Vang0032ss00560, Vang0032ss00830, Vang0032ss01380, Vang0032ss01820, Vang0032ss01890, Vang0032ss02530, Vang0033ss00540, Vang0033ss00710, Vang0033ss00780,
Vang0033ss00830, Vang0033ss01330, Vang0033ss01590, Vang0038s00420, Vang0038s00430, Vang0038s00650, Vang0038s00680, Vang0038s00700, Vang0039ss00410, Vang0039ss00760, Vang0039ss01320, Vang0039ss01840, Vang0041s00010, Vang0041s00550, Vang0041ss00480, Vang0041ss00780, Vang0045ss00290, Vang0045ss00340, Vang0045ss00580, Vang0045ss00670, Vang0045ss01480, Vang0052ss00180, Vang0053ss00260, Vang0053ss00360, Vang0057ss00100,
Vang0057ss00180, Vang0057ss00270, Vang0057ss00420, Vang0057ss01380, Vang0057ss01490, Vang0058ss00140, Vang0058ss00660, Vang0058ss00910, Vang0062ss00220, Vang0062ss00290, Vang0062ss00380, Vang0063ss00550, Vang0069ss00540, Vang0069ss01110, Vang0069ss01450, Vang0069ss01920, Vang0070s00090, Vang0070s00190, Vang0070s00300, Vang0070s00520, Vang0071ss00300, Vang0076s00140, Vang0076s00270, Vang0082s00130, Vang0084s00240,
Vang0090s00460, Vang0090s00500, Vang0110s00250, Vang0112s00130, Vang0121s00460, Vang0121s00750, Vang0143s00290, Vang0145s00220, Vang0149s00230, Vang0149s00290, Vang0155s00160, Vang0159s00090, Vang0162s00310, Vang0164s00050, Vang0173s00170, Vang0182s00280, Vang0184s00010, Vang0184s00200, Vang0190s00130, Vang0198s00330, Vang01g00170, Vang01g00600, Vang01g00700, Vang01g01180, Vang01g01350,
Vang01g01570, Vang01g01690, Vang01g02150, Vang01g02580, Vang01g02850, Vang01g03190, Vang01g03540, Vang01g04150, Vang01g04970, Vang01g05070, Vang01g06350, Vang01g06790, Vang01g06950, Vang01g09010, Vang01g09660, Vang01g09990, Vang01g11800, Vang01g11860, Vang01g11940, Vang01g12620, Vang01g13840, Vang01g14250, Vang01g14630, Vang01g15470, Vang01g15500,
Vang01g15750, Vang01g15820, Vang01g16470, Vang01g18740, Vang0203s00300, Vang0205s00090, Vang0205s00260, Vang0206s00130, Vang0216s00210, Vang0217s00250, Vang0217s00340, Vang0228s00160, Vang0228s00190, Vang0236s00140, Vang0236s00380, Vang0238s00200, Vang0250s00250, Vang0255s00040, Vang0255s00260, Vang0256s00010, Vang0262s00210, Vang0263s00040, Vang0268s00400, Vang0268s00470, Vang0273s00260,
Vang0293s00110, Vang02g00380, Vang02g00440, Vang02g00640, Vang02g01150, Vang02g02860, Vang02g02950, Vang02g03960, Vang02g04910, Vang02g05190, Vang02g06080, Vang02g06680, Vang02g07180, Vang02g07390, Vang02g07690, Vang02g09150, Vang02g09890, Vang02g10350, Vang02g10550, Vang02g11170, Vang02g11440, Vang02g13280, Vang02g15480, Vang0300s00040, Vang0308s00240,
Vang0309s00180, Vang0336s00140, Vang0337s00010, Vang0337s00130, Vang0357s00080, Vang0364s00120, Vang0370s00040, Vang0372s00200, Vang0387s00010, Vang0387s00150, Vang0397s00070, Vang03g01620, Vang03g01670, Vang03g02600, Vang03g03070, Vang03g03130, Vang03g03300, Vang03g03400, Vang03g04510, Vang03g05100, Vang03g05320, Vang03g06020, Vang03g06200, Vang03g06880, Vang03g07610,
Vang03g07620, Vang03g07860, Vang03g07870, Vang03g09540, Vang03g09700, Vang03g10380, Vang03g10420, Vang03g10820, Vang03g11320, Vang03g12180, Vang03g12440, Vang03g13100, Vang03g14270, Vang03g14860, Vang03g15170, Vang03g17020, Vang03g17110, Vang03g17580, Vang03g18160, Vang0402s00050, Vang0449s00060, Vang0449s00100, Vang0460s00060, Vang0465s00030, Vang0481s00010,
Vang0489s00030, Vang0497s00050, Vang0497s00090, Vang04g00460, Vang04g00600, Vang04g00780, Vang04g01320, Vang04g02310, Vang04g02690, Vang04g03080, Vang04g03300, Vang04g03450, Vang04g06620, Vang04g06710, Vang04g07890, Vang04g07970, Vang04g08350, Vang04g09090, Vang04g09420, Vang04g09460, Vang04g09490, Vang04g09620, Vang04g09730, Vang04g09820, Vang04g10740,
Vang04g11130, Vang04g11480, Vang04g12130, Vang04g12410, Vang04g12660, Vang04g13660, Vang04g14100, Vang04g14120, Vang04g14390, Vang04g14470, Vang04g15010, Vang04g15080, Vang04g16630, Vang04g17810, Vang0520s00010, Vang0541s00040, Vang0548s00060, Vang0551s00130, Vang0565s00040, Vang0567s00030, Vang0597s00050, Vang05g00850, Vang05g00930, Vang05g01880, Vang05g02140,
Vang05g02160, Vang05g03170, Vang05g03230, Vang05g03490, Vang05g03710, Vang05g04100, Vang05g04660, Vang05g05730, Vang05g06010, Vang05g06140, Vang05g06250, Vang05g06860, Vang05g08560, Vang05g09520, Vang05g09860, Vang05g10260, Vang05g10680, Vang0612s00030, Vang0620s00050, Vang0635s00050, Vang0660s00050, Vang0661s00060, Vang0687s00020, Vang0691s00020, Vang0693s00020,
Vang06g01320, Vang06g03890, Vang06g04470, Vang06g04590, Vang06g04730, Vang06g04990, Vang06g05480, Vang06g05870, Vang06g06050, Vang06g06380, Vang06g06570, Vang06g06670, Vang06g06790, Vang06g08460, Vang06g09700, Vang06g11320, Vang06g11440, Vang06g11840, Vang06g11900, Vang06g12080, Vang06g13650, Vang06g13850, Vang06g15010, Vang06g15040, Vang06g18610,
Vang06g19190, Vang06g19530, Vang06g19730, Vang06g20000, Vang06g20270, Vang06g21490, Vang06g22150, Vang06g22350, Vang06g24700, Vang06g25510, Vang06g25870, Vang06g25970, Vang06g25990, Vang0703s00010, Vang0718s00050, Vang0719s00010, Vang0730s00040, Vang0777s00010, Vang0792s00010, Vang0795s00060, Vang07g00160, Vang07g00790, Vang07g00850, Vang07g01690, Vang07g02870,
Vang07g03250, Vang07g03400, Vang07g03880, Vang07g04740, Vang07g04940, Vang07g04960, Vang07g05820, Vang07g05960, Vang07g08580, Vang0823s00030, Vang0878s00020, Vang0886s00010, Vang0892s00040, Vang08g00400, Vang08g00890, Vang08g00980, Vang08g01510, Vang08g03560, Vang08g03650, Vang08g04240, Vang08g04320, Vang08g04750, Vang08g04770, Vang08g05980, Vang08g06310,
Vang08g06470, Vang08g06870, Vang0922s00020, Vang0926s00030, Vang0954s00020, Vang0961s00050, Vang0966s00040, Vang0999s00010, Vang09g00400, Vang09g00820, Vang09g01470, Vang09g01900, Vang09g02430, Vang09g02620, Vang09g02930, Vang09g03530, Vang09g03540, Vang09g04090, Vang09g04580, Vang09g05060, Vang09g05780, Vang09g06070, Vang09g06200, Vang09g06690, Vang09g06860,
Vang09g07150, Vang09g07170, Vang09g07680, Vang09g08010, Vang09g08220, Vang09g08260, Vang1088s00010, Vang10g00100, Vang10g00420, Vang10g00580, Vang10g02710, Vang10g03320, Vang10g04220, Vang10g04320, Vang10g04550, Vang10g06310, Vang10g07110, Vang1155s00020, Vang1199s00030, Vang11g00610, Vang11g01500, Vang11g01590, Vang11g02140, Vang11g02170, Vang11g02600,
Vang11g03220, Vang11g03890, Vang11g04030, Vang11g04080, Vang11g04470, Vang11g05940, Vang11g06270, Vang11g06530, Vang11g06680, Vang11g07800, Vang11g08650, Vang11g09190, Vang11g09520, Vang11g11770, Vang11g11900, Vang11g12540, Vang11g12940, Vang11g13110, Vang11g15160, Vang11g16090, Vang11g17050, Vang11g17250, Vang11g17310, Vang11g17560, Vang11g17580,
Vang11g17970, Vang11g18400, Vang11g18530, Vang11g18560, Vang11g18840, Vang1384s00020, Vang1445s00010, Vang1790s00010, Vang1900s00010, Vang1901s00010, Vang2331s00010, Vang2398s00010, Vang2896s00010
